A KEGG organism pathway
Organism: Leptogranulimonas caecicola (Prokaryotes > Bacteria > Actinomycetota > Leptogranulimonas)
Derived from the reference map by orthology, which does not show that the pathway is active here.

[Reaction sequence 1]
(1) Carbamoyl phosphate + L-Ornithine => L-Citrulline. Carbamoyl phosphate + L-Ornithine <=> Orthophosphate + L-Citrulline (R01398, EC 2.1.3.3). Catalysed by ornithine carbamoyltransferase: arcB_1 (ATTO_10530), arcB_2 (ATTO_14000).
(2) L-Citrulline + L-Aspartate => N-(L-Arginino)succinate. ATP + L-Citrulline + L-Aspartate <=> AMP + Diphosphate + N-(L-Arginino)succinate (R01954, EC 6.3.4.5). Catalysed by argininosuccinate synthase: argG (ATTO_06380).
(3) N-(L-Arginino)succinate => L-Arginine + Fumarate. N-(L-Arginino)succinate <=> Fumarate + L-Arginine (R01086, EC 4.3.2.1). Catalysed by argininosuccinate lyase: argH (ATTO_06390).

[Reaction sequence 2 (genes listed for only part of it)]
(1) Ammonia => L-Glutamine. ATP + L-Glutamate + Ammonia <=> ADP + Orthophosphate + L-Glutamine (R00253, EC 6.3.1.2). Catalysed by glutamine synthetase: ATTO_09120, glnA (ATTO_13780).
(2) L-Glutamine => Carbamoyl phosphate. 2 ATP + L-Glutamine + HCO3- + H2O <=> 2 ADP + Orthophosphate + L-Glutamate + Carbamoyl phosphate (R00575, EC 6.3.5.5). Catalysed by carbamoyl-phosphate synthase large subunit: ATTO_05770; carbamoyl-phosphate synthase small subunit: carA (ATTO_05780).
(3) Carbamoyl phosphate => L-Citrulline. Reaction R01398 (arcB_1, arcB_2), as in step 1 of reaction sequence 1.
(4) L-Citrulline => N-(L-Arginino)succinate. Reaction R01954 (argG), as in step 2 of reaction sequence 1.
(5) N-(L-Arginino)succinate => L-Arginine. Reaction R01086 (argH), as in step 3 of reaction sequence 1.
(6) L-Arginine => CO2 + Ammonia. Reaction R13308. No gene is listed for this step.

[Further reactions]
* Ammonia <=> Carbamoyl phosphate. ATP + Ammonia + HCO3- <=> ADP + Carbamoyl phosphate + H2O (R00150, EC 2.7.2.2). Catalysed by carbamate kinase: arcC-4_1 (ATTO_03640), arcC-4_2 (ATTO_16580).
* L-Glutamate <=> Ammonia. L-Glutamate + NADP+ + H2O <=> 2-Oxoglutarate + Ammonia + NADPH + H+ (R00248, EC 1.4.1.4). Catalysed by glutamate dehydrogenase (NADP+): gdhA (ATTO_09040).
* L-Arginine <=> L-Citrulline. L-Arginine + H2O <=> L-Citrulline + Ammonia (R00552, EC 3.5.3.6). Catalysed by arginine deiminase: arcA_1 (ATTO_10540), arcA_3 (ATTO_13990).
* L-Glutamine => Ammonia. L-Glutamine + H2O <=> L-Glutamate + Ammonia (R00256, EC 6.3.5.5). Catalysed by carbamoyl-phosphate synthase large subunit: ATTO_05770; carbamoyl-phosphate synthase small subunit: carA.
* 2-Oxoglutarate => L-Glutamate. L-Aspartate + 2-Oxoglutarate <=> Oxaloacetate + L-Glutamate (R00355, EC 2.6.1.1). Catalysed by aspartate aminotransferase: ATTO_01770.

This pathway is Arginine biosynthesis - Leptogranulimonas caecicola.
KEGG pathway lcal00220
Class: Metabolism > Amino acid metabolism

[Modules complete in this genome]
* Arginine biosynthesis, ornithine => arginine (M00844)
